Organism: Qingshengfaniella alkalisoli. Proteins placed by automatic annotation (unreviewed entries).

Sub-pathway: IMP from 5-formamido-1-(5-phospho-D-ribosyl)imidazole-4-carboxamide
Step 1 of 1: IMP cyclohydrolase (EC 3.5.4.10); phosphoribosylaminoimidazolecarboxamide formyltransferase (EC 2.1.2.3). Genes: purH (FPZ52_10095, A0A5B8I7T7)
  IMP + H2O = 5-formamido-1-(5-phospho-D-ribosyl)imidazole-4-carboxamide [RHEA:18445]
  (6R)-10-formyltetrahydrofolate + 5-amino-1-(5-phospho-beta-D-ribosyl)imidazole-4-carboxamide = 5-formamido-1-(5-phospho-D-ribosyl)imidazole-4-carboxamide + (6S)-5,6,7,8-tetrahydrofolate [RHEA:22192]

Sub-pathway: N(1)-(5-phospho-D-ribosyl)glycinamide from 5-phospho-alpha-D-ribose 1-diphosphate
Step 1 of 2: amidophosphoribosyltransferase (EC 2.4.2.14). Genes: purF (FPZ52_03470, A0A5B8IW82)
  5-phospho-beta-D-ribosylamine + L-glutamate + diphosphate = 5-phospho-alpha-D-ribose 1-diphosphate + L-glutamine + H2O [RHEA:14905]
Step 2 of 2: phosphoribosylamine--glycine ligase (EC 6.3.4.13). Genes: purD (FPZ52_05470, A0A5B8J3S3)
  5-phospho-beta-D-ribosylamine + glycine + ATP = N(1)-(5-phospho-beta-D-ribosyl)glycinamide + ADP + phosphate + H(+) [RHEA:17453]

Sub-pathway: N(2)-formyl-N(1)-(5-phospho-D-ribosyl)glycinamide from N(1)-(5-phospho-D-ribosyl)glycinamide (10-formyl THF route)
Step 1 of 1: phosphoribosylglycinamide formyltransferase 1 (EC 2.1.2.2). Genes: purN (FPZ52_05805, A0A5B8I6M7)
  N(1)-(5-phospho-beta-D-ribosyl)glycinamide + (6R)-10-formyltetrahydrofolate = N(2)-formyl-N(1)-(5-phospho-beta-D-ribosyl)glycinamide + (6S)-5,6,7,8-tetrahydrofolate + H(+) [RHEA:15053]

Sub-pathway: 5-amino-1-(5-phospho-D-ribosyl)imidazole from N(2)-formyl-N(1)-(5-phospho-D-ribosyl)glycinamide
Step 1 of 2: phosphoribosylformylglycinamidine synthase (EC 6.3.5.3). Genes: purS (FPZ52_05765, A0A5B8IX91), purL (FPZ52_05870, A0A5B8J3Z6)
  N(2)-formyl-N(1)-(5-phospho-beta-D-ribosyl)glycinamide + L-glutamine + ATP + H2O = 2-formamido-N(1)-(5-O-phospho-beta-D-ribosyl)acetamidine + L-glutamate + ADP + phosphate + H(+) [RHEA:17129]
Step 1 of 2: phosphoribosylformylglycinamidine synthase (EC 6.3.5.3); glutaminase (EC 3.5.1.2). Genes: purQ (FPZ52_05760, A0A5B8J3X6)
  N(2)-formyl-N(1)-(5-phospho-beta-D-ribosyl)glycinamide + L-glutamine + ATP + H2O = 2-formamido-N(1)-(5-O-phospho-beta-D-ribosyl)acetamidine + L-glutamate + ADP + phosphate + H(+) [RHEA:17129]
  L-glutamine + H2O = L-glutamate + NH4(+) [RHEA:15889]
Step 2 of 2: phosphoribosylformylglycinamidine cyclo-ligase (EC 6.3.3.1). Genes: purM (FPZ52_05810, A0A5B8I8T3)
  2-formamido-N(1)-(5-O-phospho-beta-D-ribosyl)acetamidine + ATP = 5-amino-1-(5-phospho-beta-D-ribosyl)imidazole + ADP + phosphate + H(+) [RHEA:23032]

Sub-pathway: 5-amino-1-(5-phospho-D-ribosyl)imidazole-4-carboxylate from 5-amino-1-(5-phospho-D-ribosyl)imidazole (N5-CAIR route)
Step 1 of 2: 5-(carboxyamino)imidazole ribonucleotide synthase (EC 6.3.4.18). Genes: purK (FPZ52_01650, A0A5B8J2H6)
  5-amino-1-(5-phospho-beta-D-ribosyl)imidazole + hydrogencarbonate + ATP = 5-carboxyamino-1-(5-phospho-D-ribosyl)imidazole + ADP + phosphate + 2 H(+) [RHEA:19317]
Step 2 of 2: 5-(carboxyamino)imidazole ribonucleotide mutase (EC 5.4.99.18). Genes: purE (FPZ52_01655, A0A5B8IUB1)
  5-carboxyamino-1-(5-phospho-D-ribosyl)imidazole + H(+) = 5-amino-1-(5-phospho-D-ribosyl)imidazole-4-carboxylate [RHEA:13193]

Sub-pathway: 5-amino-1-(5-phospho-D-ribosyl)imidazole-4-carboxamide from 5-amino-1-(5-phospho-D-ribosyl)imidazole-4-carboxylate
Step 1 of 2: phosphoribosylaminoimidazolesuccinocarboxamide synthase (EC 6.3.2.6). Genes: purC (FPZ52_05770, A0A5B8I6S9)
  5-amino-1-(5-phospho-D-ribosyl)imidazole-4-carboxylate + L-aspartate + ATP = (2S)-2-[5-amino-1-(5-phospho-beta-D-ribosyl)imidazole-4-carboxamido]succinate + ADP + phosphate + 2 H(+) [RHEA:22628]
Step 2 of 2: adenylosuccinate lyase (EC 4.3.2.2). Genes: FPZ52_04180 (A0A5B8IWK9)
  N(6)-(1,2-dicarboxyethyl)-AMP = fumarate + AMP [RHEA:16853]
  (2S)-2-[5-amino-1-(5-phospho-beta-D-ribosyl)imidazole-4-carboxamido]succinate = 5-amino-1-(5-phospho-beta-D-ribosyl)imidazole-4-carboxamide + fumarate [RHEA:23920]

Sub-pathway: formate from 10-formyl-5,6,7,8-tetrahydrofolate
Step 1 of 1: formyltetrahydrofolate deformylase (EC 3.5.1.10). Genes: purU (FPZ52_17785, A0A5B8ID17)
  (6R)-10-formyltetrahydrofolate + H2O = (6S)-5,6,7,8-tetrahydrofolate + formate + H(+) [RHEA:19833]

Pathway: IMP biosynthesis via de novo pathway (purine metabolism) in Qingshengfaniella alkalisoli.
